# Alanine, aspartate and glutamate metabolism - Cutaneotrichosporon cavernicola
KEGG pathway ccac00250
Organism: Cutaneotrichosporon cavernicola (Eukaryotes > Fungi > Basidiomycetes > Tremellomycetes)
Genes are placed on KEGG's reference pathway by orthology. The organism may not use every step.
Class: Metabolism > Amino acid metabolism

[GABA (gamma-Aminobutyrate) shunt (module M00027, complete in this genome)]
1) L-Glutamate => 4-Aminobutanoate. L-Glutamate <=> 4-Aminobutanoate + CO2 (R00261, EC 4.1.1.15). Catalysed by glutamate decarboxylase: GAD1 (CcaHIS019_0408150).
2) 4-Aminobutanoate <=> Succinate semialdehyde. 4-Aminobutanoate + 2-Oxoglutarate <=> Succinate semialdehyde + L-Glutamate (R01648, EC 2.6.1.19). Catalysed by 4-aminobutyrate aminotransferase: CcaverHIS019_0401140 (CcaHIS019_0401140); 4-aminobutyrate aminotransferase / (S)-3-amino-2-methylpropionate transaminase: UGA1 (CcaHIS019_0209780).
3) Succinate semialdehyde => Succinate. Succinate semialdehyde + NAD+ + H2O <=> Succinate + NADH + H+ (R00713, EC 1.2.1.16). Catalysed by succinate-semialdehyde dehydrogenase / glutarate-semialdehyde dehydrogenase: CcaverHIS019_0106800 (CcaHIS019_0106800), CcaverHIS019_0410210 (CcaHIS019_0410210). Alternatively: Succinate semialdehyde + NADP+ + H2O <=> Succinate + NADPH + H+ (R00714, EC 1.2.1.16, 1.2.1.79). Catalysed by succinate-semialdehyde dehydrogenase / glutarate-semialdehyde dehydrogenase: CcaverHIS019_0106800, CcaverHIS019_0410210.

[Further reactions]
* L-Glutamate <=> Ammonia + 2-Oxoglutarate. L-Glutamate + NAD+ + H2O <=> 2-Oxoglutarate + Ammonia + NADH + H+ (R00243, EC 1.4.1.2). Catalysed by glutamate dehydrogenase: GDH2 (CcaHIS019_0705880).
* L-Glutamine + 2-Oxoglutarate => L-Glutamate. 2 L-Glutamate + NAD+ <=> L-Glutamine + 2-Oxoglutarate + NADH + H+ (R00093, EC 1.4.1.14). Catalysed by glutamate synthase (NADH): GLT1 (CcaHIS019_0602820).
* L-Glutamate <=> Ammonia + 2-Oxoglutarate. L-Glutamate + NADP+ + H2O <=> 2-Oxoglutarate + Ammonia + NADPH + H+ (R00248, EC 1.4.1.4). Catalysed by glutamate dehydrogenase (NADP+): GDH3 (CcaHIS019_0507470).
* L-Glutamate => L-Glutamine. ATP + L-Glutamate + Ammonia <=> ADP + Orthophosphate + L-Glutamine (R00253, EC 6.3.1.2). Catalysed by glutamine synthetase: CcaverHIS019_0510510 (CcaHIS019_0510510), GLN1 (CcaHIS019_0312080).
* L-Glutamine => Ammonia + L-Glutamate. L-Glutamine + H2O <=> L-Glutamate + Ammonia (R00256, EC 3.5.1.2, 6.3.5.5). Catalysed by glutaminase: CcaverHIS019_0504910 (CcaHIS019_0504910); carbamoyl-phosphate synthase large subunit: CPA2 (CcaHIS019_0112660); carbamoyl-phosphate synthase small subunit: CPA1 (CcaHIS019_0302250); carbamoyl-phosphate synthase / aspartate carbamoyltransferase: URA2 (CcaHIS019_0212810).
* L-Glutamine => Carbamoyl phosphate. 2 ATP + L-Glutamine + HCO3- + H2O <=> 2 ADP + Orthophosphate + L-Glutamate + Carbamoyl phosphate (R00575, EC 6.3.5.5). Catalysed by carbamoyl-phosphate synthase large subunit: CPA2; carbamoyl-phosphate synthase small subunit: CPA1; carbamoyl-phosphate synthase / aspartate carbamoyltransferase: URA2.
* 2-Oxoglutaramate => 2-Oxoglutarate. 2-Oxoglutaramate + H2O <=> 2-Oxoglutarate + Ammonia (R00269, EC 3.5.1.3). Catalysed by omega-amidase: NIT3 (CcaHIS019_0704120), NIT3 (CcaHIS019_0405940).
* L-Glutamine => D-Glucosamine 6-phosphate. L-Glutamine + D-Fructose 6-phosphate <=> L-Glutamate + D-Glucosamine 6-phosphate (R00768, EC 2.6.1.16). Catalysed by glutamine---fructose-6-phosphate transaminase (isomerizing): GFA1 (CcaHIS019_0111970).
* L-Glutamine => 5-Phosphoribosylamine. 5-Phosphoribosylamine + Diphosphate + L-Glutamate <=> L-Glutamine + 5-Phospho-alpha-D-ribose 1-diphosphate + H2O (R01072, EC 2.4.2.14). Catalysed by amidophosphoribosyltransferase: ADE4 (CcaHIS019_0508850).
* (S)-1-Pyrroline-5-carboxylate <=> L-Glutamate. (S)-1-Pyrroline-5-carboxylate + NAD+ + 2 H2O <=> L-Glutamate + NADH + H+ (R00707, EC 1.2.1.88). Catalysed by 1-pyrroline-5-carboxylate dehydrogenase: PUT2 (CcaHIS019_0303930).
* (S)-1-Pyrroline-5-carboxylate <=> L-Glutamate. (S)-1-Pyrroline-5-carboxylate + NADP+ + 2 H2O <=> L-Glutamate + NADPH + H+ (R00708, EC 1.2.1.88). Catalysed by 1-pyrroline-5-carboxylate dehydrogenase: PUT2.
* L-Alanine <=> Pyruvate. L-Alanine + 2-Oxoglutarate <=> Pyruvate + L-Glutamate (R00258, EC 2.6.1.2). Catalysed by alanine transaminase: ALT1 (CcaHIS019_0604540).
* L-Alanine => Pyruvate. L-Alanine + Glyoxylate <=> Pyruvate + Glycine (R00369, EC 2.6.1.44). Catalysed by alanine-glyoxylate transaminase / serine-glyoxylate transaminase / serine-pyruvate transaminase: CcaverHIS019_0509920 (CcaHIS019_0509920).
* 2-Oxosuccinamate => Oxaloacetate. 2-Oxosuccinamate + H2O <=> Oxaloacetate + Ammonia (R00348, EC 3.5.1.3). Catalysed by omega-amidase: NIT3.
* L-Aspartate <=> Oxaloacetate. L-Aspartate + 2-Oxoglutarate <=> Oxaloacetate + L-Glutamate (R00355, EC 2.6.1.1). Catalysed by aspartate aminotransferase, mitochondrial: AAT1 (CcaHIS019_0202900), AAT1 (CcaHIS019_0209830).
* L-Aspartate <=> L-Asparagine. ATP + L-Aspartate + L-Glutamine + H2O <=> AMP + Diphosphate + L-Asparagine + L-Glutamate (R00578, EC 6.3.5.4). Catalysed by asparagine synthase (glutamine-hydrolysing): ASN1 (CcaHIS019_0602920).
* L-Aspartate => N6-(1,2-Dicarboxyethyl)-AMP. GTP + IMP + L-Aspartate <=> GDP + Orthophosphate + N6-(1,2-Dicarboxyethyl)-AMP (R01135, EC 6.3.4.4). Catalysed by adenylosuccinate synthase: ADE12 (CcaHIS019_0104750).
* N6-(1,2-Dicarboxyethyl)-AMP => Fumarate. N6-(1,2-Dicarboxyethyl)-AMP <=> Fumarate + AMP (R01083, EC 4.3.2.2). Catalysed by adenylosuccinate lyase: ADE13 (CcaHIS019_0701330).
* L-Aspartate => N-Carbamoyl-L-aspartate. Carbamoyl phosphate + L-Aspartate <=> Orthophosphate + N-Carbamoyl-L-aspartate (R01397, EC 2.1.3.2). Catalysed by carbamoyl-phosphate synthase / aspartate carbamoyltransferase: URA2.
* L-Aspartate => N-(L-Arginino)succinate. ATP + L-Citrulline + L-Aspartate <=> AMP + Diphosphate + N-(L-Arginino)succinate (R01954, EC 6.3.4.5). Catalysed by argininosuccinate synthase: ARG1 (CcaHIS019_0607250).
* N-(L-Arginino)succinate => Fumarate. N-(L-Arginino)succinate <=> Fumarate + L-Arginine (R01086, EC 4.3.2.1). Catalysed by argininosuccinate lyase: ARG4 (CcaHIS019_0501250).

[Modules complete in this genome]
* GABA (gamma-Aminobutyrate) shunt (M00027)
